Nicotinate and nicotinamide metabolism - Cornus florida (flowering dogwood)
KEGG pathway cflo00760
Organism: Cornus florida (flowering dogwood) (Eukaryotes > Plants > Eudicots > Dogwood family)
Derived from the reference map by orthology, which does not show that the pathway is active here.
Only part of this genome's gene assignments is listed here.
Class: Metabolism > Metabolism of cofactors and vitamins

Reactions
- Deamino-NAD+ => NAD+. ATP + Deamino-NAD+ + L-Glutamine + H2O <=> AMP + Diphosphate + NAD+ + L-Glutamate (R00257, EC 6.3.5.1). Catalysed by NAD+ synthase (glutamine-hydrolysing): 132282159.
- Nicotinate D-ribonucleoside => Nicotinate. Nicotinate D-ribonucleoside + H2O <=> Nicotinate + D-Ribose (R10046, EC 3.2.2.3). Catalysed by uridine nucleosidase: 132268186.
- Deamino-NAD+ => Nicotinate D-ribonucleotide. Deamino-NAD+ + H2O <=> AMP + Nicotinate D-ribonucleotide (R03004, EC 3.6.1.22). Catalysed by NAD+ diphosphatase: 132277271.
- NAD+ => Nicotinamide D-ribonucleotide. NAD+ + H2O <=> AMP + Nicotinamide D-ribonucleotide (R00103, EC 3.6.1.22). Catalysed by NAD+ diphosphatase: 132277271.
- Nicotinamide-beta-riboside => Nicotinamide. Nicotinamide-beta-riboside + H2O <=> Nicotinamide + D-Ribose (R01273, EC 3.2.2.3). Catalysed by uridine nucleosidase: 132268186.
